Organism: Chryseobacterium taichungense. Proteins placed by automatic annotation (unreviewed entries).

Member: 3-hydroxyacyl-CoA dehydrogenase (EC 1.1.1.35). Genes: SAMN05421856_102613 (A0A1H7XQT2)
  a (3S)-3-hydroxyacyl-CoA + NAD(+) = a 3-oxoacyl-CoA + NADH + H(+) [RHEA:22432]

Pathway: fatty acid beta-oxidation (lipid metabolism) in Chryseobacterium taichungense.
